A KEGG organism pathway
Organism: Leptospira interrogans serovar Copenhageni (Prokaryotes > Bacteria > Spirochaetota > Leptospira)
Genes are placed on KEGG's reference pathway by orthology. The organism may not use every step.

[Genes]
cysE (LIC_10055): serine acetyltransferase [K00640; EC 2.3.1.30]
LIC_12184: serine O-acetyltransferase [K00640; EC 2.3.1.30]

Name of this pathway: Exopolysaccharide biosynthesis - Leptospira interrogans serovar Copenhageni
KEGG pathway lic00543
Class: Metabolism > Glycan biosynthesis and metabolism
